# Butanoate metabolism - Citrobacter koseri
KEGG pathway cko00650
Organism: Citrobacter koseri (Prokaryotes > Bacteria > Enterobacteria > Citrobacter)
Genes are placed on KEGG's reference pathway by orthology. The organism may not use every step.
Class: Metabolism > Carbohydrate metabolism

[GABA (gamma-Aminobutyrate) shunt (module M00027, partly present)]
1) L-Glutamate => 4-Aminobutanoate. Reaction R00261. No gene is listed for this step.
2) 4-Aminobutanoate <=> Succinate semialdehyde. 4-Aminobutanoate + 2-Oxoglutarate <=> Succinate semialdehyde + L-Glutamate (R01648, EC 2.6.1.19). Catalysed by 4-aminobutyrate aminotransferase: CKO_04884; 4-aminobutyrate aminotransferase / (S)-3-amino-2-methylpropionate transaminase / 5-aminovalerate transaminase: CKO_04009.
3) Succinate semialdehyde => Succinate. Succinate semialdehyde + NAD+ + H2O <=> Succinate + NADH + H+ (R00713, EC 1.2.1.16, 1.2.1.24). Catalysed by succinate-semialdehyde dehydrogenase / glutarate-semialdehyde dehydrogenase: CKO_04008, CKO_04646; succinate-semialdehyde dehydrogenase: CKO_01545. Alternatively: Succinate semialdehyde + NADP+ + H2O <=> Succinate + NADPH + H+ (R00714, EC 1.2.1.16, 1.2.1.79). Catalysed by succinate-semialdehyde dehydrogenase / glutarate-semialdehyde dehydrogenase: CKO_04008, CKO_04646; succinate-semialdehyde dehydrogenase: CKO_01545.

[Further reactions]
- Acetyl-CoA <=> Acetoacetyl-CoA. 2 Acetyl-CoA <=> CoA + Acetoacetyl-CoA (R00238, EC 2.3.1.9). Catalysed by acetyl-CoA C-acetyltransferase: CKO_00545, CKO_04222.
- Acetoacetyl-CoA <=> Acetoacetate. Acetoacetyl-CoA + Acetate <=> Acetoacetate + Acetyl-CoA (R01359, EC 2.8.3.8). Catalysed by acetate CoA/acetoacetate CoA-transferase alpha subunit: CKO_00548; acetate CoA/acetoacetate CoA-transferase beta subunit: CKO_00547.
- Succinate <=> Fumarate. Quinone + Succinate <=> Hydroquinone + Fumarate (R02164, EC 1.3.5.1). Catalysed by succinate dehydrogenase flavoprotein subunit: CKO_02436; succinate dehydrogenase iron-sulfur subunit: CKO_02435; succinate dehydrogenase cytochrome b subunit: CKO_02438; succinate dehydrogenase membrane anchor subunit: CKO_02437; succinate dehydrogenase flavoprotein subunit: CKO_03678; succinate dehydrogenase iron-sulfur subunit: CKO_03679; succinate dehydrogenase subunit C: CKO_03680; succinate dehydrogenase subunit D: CKO_03681.
- (R)-Malate <=> Pyruvate. (R)-Malate + NAD+ <=> Pyruvate + CO2 + NADH + H+ (R00215, EC 1.1.1.83). Catalysed by tartrate dehydrogenase/decarboxylase / D-malate dehydrogenase: CKO_01178.
- Pyruvate => Acetyl-CoA. Acetyl-CoA + Formate <=> CoA + Pyruvate (R00212, EC 2.3.1.54). Catalysed by formate C-acetyltransferase: CKO_02168, CKO_04514.
- Pyruvate => (S)-2-Acetolactate. (S)-2-Acetolactate + CO2 <=> 2 Pyruvate (R00226, EC 2.2.1.6). Catalysed by acetolactate synthase I/II/III large subunit: CKO_00013, CKO_00107, CKO_03301; acetolactate synthase I/III small subunit: CKO_00011, CKO_03300; acetolactate synthase II small subunit: CKO_00108.
- Pyruvate => Acetyl-CoA. 2 Reduced ferredoxin + Acetyl-CoA + CO2 + 2 H+ <=> 2 Oxidized ferredoxin + Pyruvate + CoA (R01196, EC 1.2.7.1). Catalysed by pyruvate-ferredoxin/flavodoxin oxidoreductase: CKO_01425.
- Butanal => Butanoyl-CoA. Butanal + CoA + NAD+ <=> Butanoyl-CoA + NADH + H+ (R01172, EC 1.2.1.10). Catalysed by acetaldehyde dehydrogenase / alcohol dehydrogenase: CKO_01318.
- Butanoyl-CoA <=> Butanoic acid. Butanoyl-CoA + Acetate <=> Butanoic acid + Acetyl-CoA (R01179, EC 2.8.3.8). Catalysed by acetate CoA/acetoacetate CoA-transferase alpha subunit: CKO_00548; acetate CoA/acetoacetate CoA-transferase beta subunit: CKO_00547.
- Crotonoyl-CoA <=> (S)-3-Hydroxybutanoyl-CoA. (S)-3-Hydroxybutanoyl-CoA <=> Crotonoyl-CoA + H2O (R03026, EC 4.2.1.17). Catalysed by 3-hydroxyacyl-CoA dehydrogenase / enoyl-CoA hydratase / 3-hydroxybutyryl-CoA epimerase: CKO_00449; 3-hydroxyacyl-CoA dehydrogenase / enoyl-CoA hydratase / 3-hydroxybutyryl-CoA epimerase / enoyl-CoA isomerase: CKO_00188.
- (S)-3-Hydroxybutanoyl-CoA <=> Acetoacetyl-CoA. (S)-3-Hydroxybutanoyl-CoA + NAD+ <=> Acetoacetyl-CoA + NADH + H+ (R01975, EC 1.1.1.35). Catalysed by 3-hydroxyacyl-CoA dehydrogenase / enoyl-CoA hydratase / 3-hydroxybutyryl-CoA epimerase: CKO_00449; 3-hydroxyacyl-CoA dehydrogenase / enoyl-CoA hydratase / 3-hydroxybutyryl-CoA epimerase / enoyl-CoA isomerase: CKO_00188.
- (S)-3-Hydroxybutanoyl-CoA <=> (R)-3-Hydroxybutanoyl-CoA (R03276, EC 5.1.2.3). Catalysed by 3-hydroxyacyl-CoA dehydrogenase / enoyl-CoA hydratase / 3-hydroxybutyryl-CoA epimerase: CKO_00449; 3-hydroxyacyl-CoA dehydrogenase / enoyl-CoA hydratase / 3-hydroxybutyryl-CoA epimerase / enoyl-CoA isomerase: CKO_00188.
- 4-Hydroxybutanoic acid <=> Succinate semialdehyde. 4-Hydroxybutanoic acid + NAD+ <=> Succinate semialdehyde + NADH + H+ (R01644, EC 1.1.1.61). Catalysed by 4-hydroxybutyrate dehydrogenase / sulfolactaldehyde 3-reductase: CKO_03131.
